# Nitrogen metabolism - Fulvia fulva
KEGG pathway ffu00910
Organism: Fulvia fulva (Eukaryotes > Fungi > Ascomycetes > Dothideomycetes)
Genes are placed on KEGG's reference pathway by orthology. The organism may not use every step.
Class: Metabolism > Energy metabolism

[Assimilatory nitrate reduction, nitrate => ammonia (module M00531, complete in this genome)]
1. Nitrate => Nitrite. Nitrite + NAD+ + H2O <=> Nitrate + NADH + H+ (R00794, EC 1.7.1.1, 1.7.1.2). Catalysed by nitrate reductase (NAD(P)H): CLAFUR5_02627, CLAFUR5_03244, CLAFUR5_05579. Alternatively: Nitrite + NADP+ + H2O <=> Nitrate + NADPH + H+ (R00796, EC 1.7.1.2, 1.7.1.3). Catalysed by nitrate reductase (NAD(P)H): CLAFUR5_02627, CLAFUR5_03244, CLAFUR5_05579.
2. Nitrite => Ammonia. Ammonia + 3 NAD+ + 2 H2O <=> Nitrite + 3 NADH + 3 H+ (R00787, EC 1.7.1.4). Catalysed by nitrite reductase (NAD(P)H): CLAFUR5_02626. Alternatively: Ammonia + 3 NADP+ + 2 H2O <=> Nitrite + 3 NADPH + 3 H+ (R00789, EC 1.7.1.4). Catalysed by nitrite reductase (NAD(P)H): CLAFUR5_02626.

[Further reactions]
- Ammonia => L-Glutamine. ATP + L-Glutamate + Ammonia <=> ADP + Orthophosphate + L-Glutamine (R00253, EC 6.3.1.2). Catalysed by glutamine synthetase: CLAFUR5_04402, CLAFUR5_01225.
- L-Glutamate <=> Ammonia. L-Glutamate + NAD+ + H2O <=> 2-Oxoglutarate + Ammonia + NADH + H+ (R00243, EC 1.4.1.2). Catalysed by glutamate dehydrogenase: CLAFUR5_09481.
- L-Glutamate <=> Ammonia. L-Glutamate + NADP+ + H2O <=> 2-Oxoglutarate + Ammonia + NADPH + H+ (R00248, EC 1.4.1.4). Catalysed by glutamate dehydrogenase (NADP+): CLAFUR5_13544.
- L-Glutamine => L-Glutamate. 2 L-Glutamate + NAD+ <=> L-Glutamine + 2-Oxoglutarate + NADH + H+ (R00093, EC 1.4.1.14). Catalysed by glutamate synthase (NADH): CLAFUR5_03176.
- CO2 => HCO3-. HCO3- + H+ <=> CO2 + H2O (R10092, EC 4.2.1.1). Catalysed by carbonic anhydrase: CLAFUR5_05649, CLAFUR5_06213; carbonic anhydrase: CLAFUR5_09023, CLAFUR5_14144.
- HCO3- + Cyanate => Carbamate. Cyanate + H+ + HCO3- <=> CO2 + Carbamate (R03546, EC 4.2.1.104). Catalysed by cyanate lyase: CLAFUR5_03264.
- 2-Nitropropane => Nitrite. Ethylnitronate + Oxygen + Reduced FMN <=> Acetaldehyde + Nitrite + FMN + H2O (R00025, EC 1.13.12.16). Catalysed by nitronate monooxygenase: CLAFUR5_04989, CLAFUR5_05122.
- Formamide => Ammonia + Formate. Formamide + H2O <=> Formate + Ammonia (R00524, EC 3.5.1.49). Catalysed by formamidase: CLAFUR5_09789.
- Nitrile => Ammonia. Nitrile + 2 H2O <=> Carboxylate + Ammonia (R00540, EC 3.5.5.1). Catalysed by nitrilase: CLAFUR5_03617, CLAFUR5_06463, CLAFUR5_09338.
- Nitroalkane => Nitrite. Nitroalkane + H2O + Oxygen <=> Aldehyde + Nitrite + Hydrogen peroxide (R10388, EC 1.7.3.1). Catalysed by nitroalkane oxidase: CLAFUR5_09879.
- Nitroalkane => Nitrite. Nitroalkane + H2O + Oxygen <=> Ketone + Nitrite + Hydrogen peroxide (R10389, EC 1.7.3.1). Catalysed by nitroalkane oxidase: CLAFUR5_09879.

[Other genes on the map]
- CLAFUR5_07383: Nitrate transporter [K02575]
- CLAFUR5_12625: Nitrate transporter [K02575]

[Modules complete in this genome]
- Assimilatory nitrate reduction, nitrate => ammonia (M00531)
